A KEGG organism pathway
Organism: Thermoleptolyngbya oregonensis (Prokaryotes > Bacteria > Cyanobacteriota > Thermoleptolyngbya)
Derived from the reference map by orthology, which does not show that the pathway is active here.

[Reactions]
- Acrylamide => Acrylic acid. Acrylic acid + Ammonia <=> Acrylamide + H2O (R05551, EC 3.5.1.4). Catalysed by amidase: HNI00_21295.
- 2-Phenylacetamide => Phenylacetic acid. 2-Phenylacetamide + H2O <=> Phenylacetic acid + Ammonia (R02540, EC 3.5.1.4). Catalysed by amidase: HNI00_21295.
- Phenylacetonitrile => Phenylacetic acid. Phenylacetonitrile + 2 H2O <=> Phenylacetic acid + Ammonia (R07855, EC 3.5.5.1). Catalysed by nitrilase: HNI00_21555.

The pathway described above: Styrene degradation - Thermoleptolyngbya oregonensis
KEGG pathway tog00643
Class: Metabolism > Xenobiotics biodegradation and metabolism
